Regulon: Lj1g3v1798550 targets
Species: Lotus japonicus
Database: PlantRegMap
Method: promoter motif matches that lie in conserved elements or pass the FunTFBS conservation filter

Targets with a functional binding site (FunTFBS) (164):
Lj0g3v0006089, Lj0g3v0038139, Lj0g3v0042419, Lj0g3v0055219, Lj0g3v0067499, Lj0g3v0071089, Lj0g3v0081809, Lj0g3v0082099, Lj0g3v0089199, Lj0g3v0092349, Lj0g3v0101069, Lj0g3v0105889, Lj0g3v0116309, Lj0g3v0137319, Lj0g3v0145859, Lj0g3v0150309, Lj0g3v0156189, Lj0g3v0156199, Lj0g3v0156859, Lj0g3v0161459, Lj0g3v0162109, Lj0g3v0163949, Lj0g3v0169109, Lj0g3v0169229, Lj0g3v0180499,
Lj0g3v0180979, Lj0g3v0187079, Lj0g3v0192629, Lj0g3v0194189, Lj0g3v0198109, Lj0g3v0198479, Lj0g3v0210449, Lj0g3v0210589, Lj0g3v0216729, Lj0g3v0221129, Lj0g3v0231079, Lj0g3v0236499, Lj0g3v0240949, Lj0g3v0243609, Lj0g3v0243799, Lj0g3v0244249, Lj0g3v0244259, Lj0g3v0247749, Lj0g3v0265239, Lj0g3v0266909, Lj0g3v0282629, Lj0g3v0286379, Lj0g3v0286689, Lj0g3v0324879, Lj0g3v0328229,
Lj0g3v0328239, Lj0g3v0332219, Lj0g3v0335299, Lj0g3v0339399, Lj0g3v0339859, Lj0g3v0353189, Lj0g3v0359549, Lj1g3v0246860, Lj1g3v0265410, Lj1g3v0415890, Lj1g3v0416200, Lj1g3v0569170, Lj1g3v0606280, Lj1g3v1602180, Lj1g3v1697890, Lj1g3v1816600, Lj1g3v1932600, Lj1g3v2125940, Lj1g3v3150040, Lj1g3v3218010, Lj1g3v3330570, Lj1g3v3330620, Lj1g3v3330640, Lj1g3v3330650, Lj1g3v3646370,
Lj1g3v4202410, Lj1g3v4578470, Lj1g3v4578620, Lj1g3v4729140, Lj1g3v4729150, Lj1g3v4729160, Lj1g3v4931680, Lj2g3v0025870, Lj2g3v0435510, Lj2g3v0550000, Lj2g3v0621620, Lj2g3v0632010, Lj2g3v0636520, Lj2g3v0694710, Lj2g3v1024230, Lj2g3v1068660, Lj2g3v1339010, Lj2g3v1718700, Lj2g3v1718710, Lj2g3v1757360, Lj2g3v1815220, Lj2g3v2001400, Lj2g3v2002760, Lj2g3v2220780, Lj2g3v2220790,
Lj2g3v2400280, Lj2g3v2748890, Lj2g3v2984880, Lj2g3v3337510, Lj3g3v0381750, Lj3g3v0382760, Lj3g3v0718720, Lj3g3v0938200, Lj3g3v0950630, Lj3g3v1015560, Lj3g3v1101760, Lj3g3v1238850, Lj3g3v1294570, Lj3g3v2388660, Lj3g3v2661230, Lj3g3v2693070, Lj3g3v2782650, Lj3g3v2825320, Lj3g3v2985060, Lj3g3v2987120, Lj3g3v3006200, Lj3g3v3527320, Lj4g3v0073530, Lj4g3v0166430, Lj4g3v0336860,
Lj4g3v0450150, Lj4g3v0755910, Lj4g3v0755920, Lj4g3v0816830, Lj4g3v0880280, Lj4g3v1154260, Lj4g3v1215080, Lj4g3v1332940, Lj4g3v1893190, Lj4g3v2214860, Lj4g3v2526060, Lj4g3v2605840, Lj4g3v2605860, Lj4g3v2692470, Lj4g3v2803800, Lj4g3v3015160, Lj4g3v3114720, Lj5g3v0065660, Lj5g3v0279070, Lj5g3v0444870, Lj5g3v1003970, Lj5g3v1003980, Lj5g3v1157340, Lj5g3v1412930, Lj5g3v1415280,
Lj5g3v1498060, Lj5g3v1498070, Lj5g3v1550020, Lj5g3v2027210, Lj5g3v2031900, Lj5g3v2044980, Lj5g3v2183790, Lj5g3v2183870, Lj6g3v0156080, Lj6g3v1018510, Lj6g3v1693560, Lj6g3v2130140, Lj6g3v2258890, Lj6g3v2274660

Targets with a motif in a conserved element (713):
Lj0g3v0302399, Lj0g3v0302119, Lj1g3v2823890, Lj0g3v0361379, Lj0g3v0306049, Ljchlorog3v0013620, Lj0g3v0355739, Lj0g3v0308299, Lj6g3v1318500, Lj0g3v0363899, Lj0g3v0250889, Ljchlorog3v0013050, Lj0g3v0307629, Lj0g3v0290629, Lj0g3v0347519, Lj0g3v0317769, Lj4g3v1983220, Lj5g3v0110930, Lj4g3v1332660, Lj3g3v2340960, Lj0g3v0356769, Lj4g3v1972100, Lj0g3v0172019, Lj0g3v0300179, Lj0g3v0362989,
Lj0g3v0019009, Lj1g3v2327890, Lj3g3v0017520, Lj0g3v0329499, Lj0g3v0343629, Lj5g3v0642730, Lj0g3v0316279, Lj4g3v0451050, Lj4g3v2203580, Lj6g3v1302940, Lj0g3v0337039, Lj1g3v0097390, Lj0g3v0027019, Lj0g3v0355719, Lj0g3v0328329, Lj0g3v0344429, Lj0g3v0297649, Lj0g3v0354919, Lj1g3v0095080, Lj4g3v0338320, Lj0g3v0316869, Lj2g3v1926850, Lj0g3v0301969, Lj0g3v0352009, Lj0g3v0129579,
Lj0g3v0235209, Lj0g3v0076739, Lj0g3v0361359, Lj1g3v0465620, Lj4g3v0072300, Lj0g3v0331549, Lj2g3v1984770, Lj0g3v0300739, Lj0g3v0317149, Lj1g3v0094980, Ljchlorog3v0013600, Lj0g3v0309989, Lj6g3v1880100, Lj0g3v0145879, Lj0g3v0111539, Lj4g3v0365570, Lj0g3v0339929, Lj0g3v0302969, Lj5g3v2246110, Lj2g3v2771280, Lj6g3v0842480, Lj2g3v2339470, Lj0g3v0130589, Lj1g3v3021180, Lj0g3v0349969,
Lj0g3v0296889, Lj0g3v0290729, Lj0g3v0298479, Lj0g3v0326639, Lj6g3v1443350, Lj0g3v0028689, Lj6g3v1653350, Lj2g3v1645520, Lj5g3v0802980, Lj0g3v0327789, Lj1g3v3386950, Lj0g3v0354099, Lj0g3v0324699, Lj0g3v0352649, Lj3g3v2517670, Lj0g3v0322889, Lj0g3v0241169, Lj0g3v0131409, Lj0g3v0330939, Lj1g3v0047820, Lj4g3v1321030, Lj0g3v0355559, Lj6g3v1463980, Lj0g3v0347569, Lj2g3v1468200,
Lj0g3v0267919, Lj0g3v0298139, Lj0g3v0344559, Lj3g3v3237870, Lj6g3v1443470, Lj3g3v2453350, Lj4g3v1983230, Lj5g3v1631040, Lj0g3v0342739, Lj0g3v0259949, Lj0g3v0051109, Lj0g3v0311059, Lj0g3v0319539, Lj0g3v0111529, Lj4g3v0684220, Lj2g3v0146670, Lj6g3v2006260, Lj4g3v1415280, Lj1g3v0047830, Lj0g3v0321659, Lj0g3v0318629, Lj0g3v0351589, Lj0g3v0331199, Lj2g3v1863530, Lj4g3v2337940,
Lj0g3v0316539, Lj5g3v1958050, Lj6g3v1443340, Lj1g3v1585820, Lj0g3v0331579, Lj0g3v0229919, Lj0g3v0320349, Lj0g3v0292609, Lj0g3v0149899, Lj3g3v1831980, Lj0g3v0294229, Lj4g3v1440920, Lj0g3v0019709, Lj0g3v0325429, Lj4g3v2730320, Lj0g3v0306429, Lj0g3v0329459, Lj3g3v1313780, Lj6g3v1693310, Lj0g3v0028569, Lj3g3v3188450, Lj0g3v0312139, Ljchlorog3v0013020, Lj0g3v0291029, Lj0g3v0357619,
Lj0g3v0056979, Lj3g3v1113010, Lj0g3v0349279, Lj0g3v0356209, Lj0g3v0328499, Lj0g3v0157149, Lj0g3v0077219, Lj1g3v0095090, Lj0g3v0105559, Lj1g3v2110450, Lj1g3v4446650, Lj0g3v0290429, Lj0g3v0333939, Lj2g3v0167110, Lj0g3v0333739, Ljchlorog3v0013070, Lj1g3v4302170, Lj1g3v4141670, Lj5g3v1597270, Lj1g3v3975060, Lj0g3v0326279, Lj0g3v0288989, Lj1g3v0514170, Lj0g3v0336729, Lj0g3v0342589,
Lj0g3v0350469, Lj0g3v0318219, Lj4g3v1273690, Lj0g3v0315279, Lj0g3v0340489, Lj5g3v0110920, Lj2g3v2089780, Lj2g3v0533670, Lj0g3v0293679, Lj0g3v0358109, Lj6g3v1302890, Lj6g3v1693330, Lj0g3v0306149, Lj6g3v0000070, Ljchlorog3v0003230, Lj0g3v0356459, Lj1g3v1561370, Lj0g3v0346169, Lj0g3v0051129, Ljchlorog3v0013090, Lj0g3v0027039, Lj5g3v1207810, Lj4g3v0213590, Lj5g3v1602280, Lj4g3v3114060,
Lj2g3v0534710, Lj1g3v2067550, Ljchlorog3v0013630, Lj0g3v0324059, Lj0g3v0262629, Lj0g3v0302959, Lj5g3v0642740, Lj0g3v0323949, Lj6g3v1968090, Lj0g3v0008219, Lj6g3v1302990, Lj0g3v0362309, Lj0g3v0362969, Lj0g3v0337519, Lj0g3v0324769, Lj4g3v0686560, Lj0g3v0311429, Lj0g3v0333399, Lj3g3v2340930, Lj6g3v1443360, Lj0g3v0132549, Lj3g3v1378320, Lj5g3v1793480, Lj0g3v0346339, Lj0g3v0362939,
Lj4g3v1288490, Lj0g3v0294939, Lj0g3v0311219, Lj3g3v0420630, Lj0g3v0340089, Lj0g3v0320759, Lj5g3v0087400, Lj1g3v1303730, Lj0g3v0331849, Lj0g3v0326699, Lj0g3v0027999, Lj0g3v0337979, Lj0g3v0028629, Lj0g3v0309239, Lj0g3v0357799, Lj1g3v1222700, Lj2g3v0724260, Lj0g3v0326489, Lj0g3v0353569, Lj0g3v0302409, Lj3g3v1541280, Lj5g3v2288970, Lj0g3v0276199, Lj6g3v1934010, Lj1g3v2299660,
Lj0g3v0342059, Lj2g3v2624090, Lj4g3v2604070, Lj0g3v0324689, Lj0g3v0353879, Lj2g3v1695200, Lj0g3v0309509, Lj2g3v1058110, Lj4g3v2094910, Lj4g3v1635330, Lj0g3v0299059, Lj0g3v0352859, Lj0g3v0309129, Lj0g3v0315829, Lj4g3v0654490, Lj0g3v0326719, Lj0g3v0316799, Lj4g3v0072330, Lj0g3v0331859, Lj0g3v0330729, Lj0g3v0350639, Lj1g3v2298630, Lj0g3v0292029, Lj0g3v0214569, Lj1g3v0261810,
Lj0g3v0134029, Lj0g3v0351239, Lj0g3v0326359, Lj0g3v0309179, Lj0g3v0306059, Lj0g3v0160259, Lj5g3v1453360, Lj0g3v0347659, Lj0g3v0267879, Lj1g3v5035030, Lj1g3v0095010, Lj0g3v0348349, Lj0g3v0328319, Lj0g3v0316779, Lj0g3v0077199, Lj0g3v0329389, Lj0g3v0333379, Lj3g3v0527240, Lj0g3v0308109, Lj4g3v1645600, Lj0g3v0079999, Lj1g3v0037720, Lj0g3v0291019, Lj0g3v0336089, Lj5g3v0528870,
Lj0g3v0351769, Lj0g3v0291799, Lj0g3v0241189, Lj0g3v0292009, Lj2g3v1926840, Lj1g3v5021220, Lj5g3v1692530, Lj0g3v0307339, Lj6g3v1693300, Lj0g3v0325199, Lj4g3v0938840, Lj0g3v0059409, Lj1g3v3329000, Lj0g3v0337119, Lj5g3v1864520, Lj0g3v0050979, Lj3g3v0582180, Lj0g3v0328679, Lj1g3v0261820, Lj0g3v0299169, Lj6g3v1302970, Lj5g3v0659930, Lj0g3v0341009, Lj6g3v1088810, Lj2g3v3337350,
Lj0g3v0351249, Lj5g3v0998690, Lj0g3v0337969, Lj0g3v0307839, Lj0g3v0294899, Lj0g3v0120579, Lj0g3v0306549, Lj4g3v2539190, Lj0g3v0320449, Lj1g3v1032210, Lj1g3v0296920, Lj0g3v0026939, Lj0g3v0361639, Lj0g3v0139769, Lj0g3v0319439, Lj0g3v0350699, Lj6g3v0000080, Lj3g3v3056700, Lj0g3v0308149, Lj1g3v2373540, Lj0g3v0322509, Lj0g3v0304749, Lj5g3v0296180, Lj0g3v0113809, Lj0g3v0057019,
Lj0g3v0336419, Lj0g3v0363599, Lj0g3v0339999, Lj0g3v0316659, Lj1g3v0261900, Lj4g3v1880730, Lj0g3v0201519, Lj1g3v4328790, Lj0g3v0320299, Lj0g3v0077239, Lj4g3v0213530, Lj0g3v0301199, Lj0g3v0348249, Lj4g3v0213550, Lj5g3v1699040, Lj2g3v0764320, Lj0g3v0325849, Lj4g3v1876890, Lj3g3v0306870, Lj2g3v2904560, Lj2g3v1225630, Lj0g3v0354869, Lj0g3v0304779, Lj0g3v0085069, Lj3g3v0932390,
Lj4g3v1332650, Lj6g3v1691050, Lj1g3v5060650, Lj2g3v1549740, Lj0g3v0241219, Ljchlorog3v0013570, Lj0g3v0311249, Lj1g3v0261830, Lj0g3v0340419, Lj0g3v0352639, Lj0g3v0361989, Lj2g3v0435600, Lj0g3v0356199, Lj2g3v3260140, Lj5g3v0404850, Lj0g3v0322499, Lj4g3v1876850, Lj4g3v2400980, Lj4g3v2895420, Lj0g3v0322129, Lj0g3v0343449, Lj4g3v0072280, Lj0g3v0285809, Lj3g3v3639640, Lj0g3v0321809,
Lj0g3v0301979, Lj4g3v1314950, Lj4g3v1388450, Lj3g3v0273620, Lj0g3v0326959, Lj0g3v0340359, Lj6g3v1093710, Lj0g3v0051149, Lj0g3v0311459, Lj0g3v0086109, Lj1g3v2063200, Lj2g3v0621490, Lj0g3v0199469, Lj1g3v0095100, Lj1g3v1912870, Lj3g3v3678800, Lj0g3v0211789, Lj0g3v0335639, Lj3g3v0679240, Lj0g3v0355839, Lj0g3v0328209, Lj0g3v0294259, Lj3g3v1603900, Lj0g3v0250149, Lj0g3v0305219,
Lj0g3v0340429, Lj0g3v0342039, Lj4g3v1332670, Lj4g3v0149010, Lj0g3v0351819, Lj1g3v4012770, Lj1g3v2373520, Lj0g3v0164769, Lj0g3v0301209, Lj0g3v0341559, Lj0g3v0322919, Lj0g3v0160289, Lj2g3v2002360, Lj0g3v0241269, Lj1g3v4081470, Lj1g3v0094970, Lj0g3v0358469, Lj0g3v0268129, Lj0g3v0229909, Lj0g3v0074539, Lj6g3v1984520, Lj0g3v0321979, Lj0g3v0339159, Lj0g3v0208029, Lj0g3v0241689,
Lj1g3v2952250, Lj0g3v0329519, Lj4g3v2139390, Lj0g3v0164159, Ljchlorog3v0013030, Lj6g3v1584620, Lj4g3v0072260, Lj0g3v0306499, Lj4g3v1660960, Lj0g3v0335019, Lj6g3v1302920, Lj0g3v0342719, Lj0g3v0028639, Lj0g3v0309229, Lj6g3v1691200, Lj0g3v0296559, Lj6g3v0842470, Lj0g3v0353019, Lj0g3v0300819, Lj4g3v0213640, Ljchlorog3v0013100, Ljchlorog3v0010780, Lj0g3v0325969, Lj1g3v2299650, Lj0g3v0159089,
Lj0g3v0317759, Lj0g3v0241249, Lj0g3v0345669, Lj4g3v2139380, Lj4g3v1314960, Lj0g3v0129589, Lj0g3v0320159, Lj0g3v0097119, Lj0g3v0289009, Lj0g3v0292069, Lj0g3v0304769, Lj4g3v0213430, Lj0g3v0314709, Lj5g3v1207860, Lj0g3v0334809, Lj4g3v3014360, Lj5g3v0642700, Lj0g3v0345369, Lj0g3v0330309, Lj3g3v0663810, Lj0g3v0338769, Lj4g3v0149070, Lj0g3v0312089, Lj0g3v0051169, Lj4g3v0072250,
Lj0g3v0066669, Lj0g3v0287589, Lj3g3v0323570, Lj0g3v0346459, Lj0g3v0019829, Lj3g3v2575570, Lj6g3v1318490, Lj3g3v1075110, Lj2g3v2083370, Lj2g3v2971700, Lj0g3v0326129, Lj4g3v2214800, Lj4g3v2629900, Lj2g3v0533660, Lj1g3v1207870, Lj0g3v0047669, Lj0g3v0357819, Lj0g3v0337529, Lj0g3v0215399, Lj0g3v0244169, Lj2g3v0345020, Lj0g3v0337029, Lj0g3v0332739, Lj4g3v0338330, Lj0g3v0332229,
Lj0g3v0341729, Lj0g3v0336399, Lj1g3v3833830, Lj1g3v0095040, Lj0g3v0051119, Lj3g3v2837410, Lj0g3v0321539, Lj0g3v0312029, Lj0g3v0310349, Lj0g3v0361979, Lj0g3v0359289, Lj0g3v0344689, Lj0g3v0302939, Lj5g3v1015230, Lj0g3v0337129, Lj0g3v0363949, Lj4g3v0573940, Lj4g3v3114870, Lj3g3v1113650, Lj0g3v0317669, Lj3g3v2515300, Lj0g3v0060729, Lj2g3v1058100, Lj0g3v0268479, Lj0g3v0353729,
Lj4g3v2095020, Lj0g3v0341099, Lj0g3v0072909, Lj0g3v0311279, Lj0g3v0028609, Lj4g3v0149080, Lj5g3v1699300, Lj0g3v0234439, Lj0g3v0353759, Ljchlorog3v0003450, Lj6g3v1693380, Lj0g3v0306069, Lj5g3v2258500, Lj5g3v1207870, Lj0g3v0238569, Lj3g3v1378310, Lj0g3v0267889, Lj0g3v0169329, Lj1g3v0627420, Lj4g3v2121650, Lj0g3v0315259, Lj2g3v3224520, Lj0g3v0344549, Lj3g3v3085590, Lj0g3v0312649,
Lj0g3v0359169, Lj0g3v0317409, Lj3g3v3237860, Lj0g3v0240209, Lj0g3v0304829, Lj0g3v0305889, Lj1g3v2373600, Lj0g3v0324929, Lj0g3v0347889, Lj1g3v3389010, Lj5g3v1303310, Lj0g3v0102029, Lj0g3v0264259, Lj0g3v0362109, Lj6g3v0753090.2, Lj0g3v0156999, Lj0g3v0051179, Lj0g3v0312129, Lj0g3v0229899, Lj5g3v2027130, Lj2g3v2925120, Lj5g3v2060740, Lj5g3v1927350, Lj0g3v0347779, Lj4g3v0321560,
Lj0g3v0348429, Lj0g3v0311229, Lj6g3v1302900, Lj5g3v0642690, Lj5g3v0106010, Lj5g3v0840930, Lj3g3v1378250, Lj3g3v0838340, Lj0g3v0130079, Lj4g3v3014660, Lj2g3v2002010, Lj0g3v0298999, Lj0g3v0028659, Lj0g3v0028089, Lj5g3v0845680, Lj5g3v2027250, Lj0g3v0253109, Lj0g3v0297899, Lj1g3v1561380, Lj0g3v0334819, Lj0g3v0225359, Lj0g3v0185689, Lj0g3v0083719, Lj0g3v0340709, Lj0g3v0018989,
Lj3g3v1382550, Lj0g3v0357209, Lj0g3v0362449, Lj0g3v0267899, Lj0g3v0334859, Lj0g3v0027049, Lj0g3v0337889, Lj4g3v0451040, Lj0g3v0291979, Lj0g3v0345379, Lj2g3v0856600, Lj3g3v3200800, Lj1g3v2063260, Lj0g3v0013779, Lj0g3v0338409, Lj0g3v0299049, Lj1g3v0261800, Lj4g3v1560470, Lj1g3v0672340, Lj4g3v0120310, Lj0g3v0219209, Lj0g3v0350399, Lj0g3v0298609, Ljchlorog3v0013580, Lj0g3v0351469,
Lj0g3v0312529, Lj0g3v0330199, Lj0g3v0354759, Lj0g3v0312009, Lj0g3v0355339, Lj0g3v0343959, Lj1g3v2373590, Lj6g3v2017630, Lj2g3v1549690, Lj0g3v0335789, Lj0g3v0338609, Lj3g3v1238820, Lj0g3v0339769, Lj0g3v0348619, Lj3g3v0662800, Lj0g3v0304839, Lj0g3v0323539, Lj0g3v0078519, Lj0g3v0333579, Lj0g3v0297169, Lj0g3v0294619, Lj0g3v0230249, Lj0g3v0088289, Lj0g3v0078619, Lj0g3v0272789.2,
Lj0g3v0337749, Lj0g3v0143009, Lj0g3v0307159, Lj4g3v1332640, Lj4g3v0959990, Lj0g3v0313119, Lj1g3v4093380, Lj0g3v0304499, Lj0g3v0326019, Lj5g3v2258270, Lj0g3v0085079, Lj0g3v0320259, Lj0g3v0310409, Lj0g3v0307829, Lj3g3v1378260, Lj0g3v0349729, Lj1g3v0052410, Lj2g3v0344990, Lj0g3v0078509, Lj0g3v0356299, Lj0g3v0310339, Lj0g3v0346409, Lj0g3v0348569, Lj1g3v1464110, Lj1g3v0037730,
Lj5g3v1530070, Lj0g3v0088629, Lj0g3v0295559, Lj5g3v0942000, Lj0g3v0319479, Lj6g3v1693350, Lj4g3v0213560, Lj3g3v1831990, Lj0g3v0288959, Lj5g3v0106020, Lj3g3v0306880, Lj0g3v0320659, Lj1g3v2373530
